# Cell wall organisation > hemicellulose > xylan > biosynthesis > galacturonosyltransferase

Organism: Fragaria vesca
Source: MapMan bin assignment (PLAZA 5.0)

Genes assigned to this bin (7):
- FvH4_4g28060
- FvH4_4g13990
- FvH4_1g14120
- FvH4_4g35260
- FvH4_6g49810
- FvH4_2g24130
- FvH4_2g40370

Identifier: 21.2.2.1.1
Parent bin: Cell wall organisation > hemicellulose > xylan > biosynthesis
